Various types of N-glycan biosynthesis - Protobothrops mucrosquamatus (Taiwan habu)
KEGG pathway pmur00513
Organism: Protobothrops mucrosquamatus (Taiwan habu) (Eukaryotes > Animals > Reptiles > Squamata)
The steps and any description are KEGG's general ones. This genome's genes are matched to them by orthology.
Class: Metabolism > Glycan biosynthesis and metabolism

## Reactions
- (Glc)3 (GlcNAc)2 (Man)9 (PP-Dol)1 + Protein asparagine => Dolichyl diphosphate + (Glc)3 (GlcNAc)2 (Man)9 (Asn)1. Protein asparagine + G00008 <=> Dolichyl diphosphate + G00009 (R05976, EC 2.4.99.18). Catalysed by dolichyl-diphosphooligosaccharide---protein glycosyltransferase subunit 4: OST4 (107286482), 107288202; dolichyl-diphosphooligosaccharide---protein glycosyltransferase: STT3B (107284379), 107293036, STT3A (107296401); dolichyl-diphosphooligosaccharide---protein glycosyltransferase subunit 1 (ribophorin I): RPN1 (107292969); dolichyl-diphosphooligosaccharide---protein glycosyltransferase subunit 2 (ribophorin II): RPN2 (107287251); dolichyl-diphosphooligosaccharide---protein glycosyltransferase subunit DAD1/OST2: DAD1 (107287152); dolichyl-diphosphooligosaccharide---protein glycosyltransferase subunit DDOST/WBP1: DDOST (107297526); dolichyl-diphosphooligosaccharide---protein glycosyltransferase subunit MAGT1/TUSC3: MAGT1 (107284623), TUSC3 (107287928); oligosaccharyltransferase complex subunit OSTC: OSTC (107282996); transmembrane protein 258: TMEM258 (107287962); dolichyl-diphosphooligosaccharide--protein glycosyltransferase subunit KCP2: KRTCAP2 (107296710), 107301438.
- (GlcNAc)2 (Man)9 (Asn)1 => (GlcNAc)2 (Man)8 (Asn)1. H2O + G00011 <=> D-Mannose + G10694 (R06722, EC 3.2.1.209). Catalysed by endoplasmic reticulum Man9GlcNAc2 1,2-alpha-mannosidase: MAN1B1 (107295058).
- (GlcNAc)2 (Man)8 (Asn)1 => (GlcNAc)2 (Man)5 (Asn)1. G10694 + 3 H2O <=> G00012 + 3 D-Mannose (R12479, EC 3.2.1.113). Catalysed by mannosyl-oligosaccharide alpha-1,2-mannosidase: MAN1A2 (107285786), 107293110, MAN1C1 (107295591), MAN1A1 (107299749).
- (GlcNAc)2 (Man)5 (Asn)1 => (GlcNAc)3 (Man)5 (Asn)1. UDP-N-acetyl-D-glucosamine + G00012 <=> UDP + G00013 (R05983, EC 2.4.1.101). Catalysed by alpha-1,3-mannosyl-glycoprotein beta-1,2-N-acetylglucosaminyltransferase: MGAT1 (107289640).
- (GlcNAc)3 (Man)5 (Asn)1 => (GlcNAc)3 (Man)3 (Asn)1. G00013 + 2 H2O <=> G00014 + 2 alpha-D-Mannose (R05984, EC 3.2.1.114). Catalysed by alpha-mannosidase II: MAN2A2 (107289784), MAN2A1 (107293675).
- (GlcNAc)3 (Man)3 (Asn)1 => (GlcNAc)4 (Man)3 (Asn)1. UDP-N-acetyl-D-glucosamine + G00014 <=> UDP + G00015 (R05985, EC 2.4.1.143). Catalysed by alpha-1,6-mannosyl-glycoprotein beta-1,2-N-acetylglucosaminyltransferase: MGAT2 (107298231).
- (GlcNAc)4 (Man)3 (Asn)1 => Core fucose. GDP-L-fucose + G00015 <=> GDP + Core fucose (R05988, EC 2.4.1.68). Catalysed by glycoprotein 6-alpha-L-fucosyltransferase: FUT8 (107296798).
- Core fucose => (Gal)2 (GlcNAc)4 (LFuc)1 (Man)3 (Asn)1. 2 UDP-D-galactose + Core fucose <=> 2 UDP + G00017 (R05989, EC 2.4.1.38). Catalysed by beta-1,4-galactosyltransferase 1: B4GALT1 (107285615); beta-1,4-galactosyltransferase 2: B4GALT2 (107283468); beta-1,4-galactosyltransferase 3: 107287654, 107288004, B4GALT3 (107300024).
- (GlcNAc)3 (Man)3 (Asn)1 => (GlcNAc)3 (LFuc)1 (Man)3 (Asn)1. GDP-L-fucose + G00014 <=> GDP + G10770 (R09319, EC 2.4.1.68). Catalysed by glycoprotein 6-alpha-L-fucosyltransferase: FUT8.
- (Gal)1 (GlcNAc)3 (LFuc)1 (Man)3 (Asn)1 => (Gal)1 (GlcNAc)2 (LFuc)1 (Man)3 (Asn)1. G13057 + H2O <=> N-Acetyl-D-glucosamine + G13058 (R09323, EC 3.2.1.52). Catalysed by hexosaminidase: HEXD (107289077), 107297966.
- UDP-N-acetyl-D-glucosamine + N-Acetyl-D-glucosaminyldiphosphodolichol <=> UDP + N,N'-Chitobiosyldiphosphodolichol (R05970, EC 2.4.1.141). Catalysed by beta-1,4-N-acetylglucosaminyltransferase: 107289817, ALG13 (107289818); beta-1,4-N-acetylglucosaminyltransferase: ALG14 (107299996).
- GDP-D-mannose + N,N'-Chitobiosyldiphosphodolichol <=> GDP + G00003 (R05972, EC 2.4.1.142). Catalysed by beta-1,4-mannosyltransferase: ALG1 (107295340), 107299043.
- GDP-D-mannose + G00003 <=> GDP + G00004 (R05973, EC 2.4.1.132). Catalysed by alpha-1,3/alpha-1,6-mannosyltransferase: ALG2 (107291673).
- UDP-N-acetyl-D-glucosamine + G00015 <=> UDP + G00020 (R05987, EC 2.4.1.145). Catalysed by alpha-1,3-mannosylglycoprotein beta-1,4-N-acetylglucosaminyltransferase A/B: MGAT4D (107292436), MGAT4B (107296609), MGAT4A (107301958).
- G00005 + GDP-D-mannose <=> G10526 + GDP (R06127, EC 2.4.1.131). Catalysed by alpha-1,2-mannosyltransferase: 107297073.
- G10526 + GDP-D-mannose <=> G00006 + GDP (R06128, EC 2.4.1.131). Catalysed by alpha-1,2-mannosyltransferase: 107297073.
- GDP-D-mannose + G00004 <=> GDP + G00005 (R06238, EC 2.4.1.257). Catalysed by alpha-1,3/alpha-1,6-mannosyltransferase: ALG2.
- Dolichyl phosphate D-mannose + G00006 <=> Dolichyl phosphate + G10595 (R06258, EC 2.4.1.258). Catalysed by alpha-1,3-mannosyltransferase: ALG3 (107294401).
- Dolichyl phosphate D-mannose + G10596 <=> Dolichyl phosphate + G10597 (R06260, EC 2.4.1.260). Catalysed by alpha-1,6-mannosyltransferase: ALG12 (107289329).
- Dolichyl phosphate D-mannose + G10597 <=> Dolichyl phosphate + G00007 (R06261, EC 2.4.1.261). Catalysed by alpha-1,2-mannosyltransferase: 107284510.

## Interactions and regulation (reference wiring, genes placed by orthology)
- Key: -> activation, -| inhibition, => induced expression, =| repressed expression, --- binding, -+- dissociation, ..> indirect effect, -/- lost interaction, ... state change.
- MAN1B1 is linked to MAN1A2 group (MAN1A2, MAN1C1, MAN1A1, 107293110 [MAN1A_C]) (relation type not given)
- MAN1A2 group is linked to MGAT1 (relation type not given)
- MGAT1 is linked to MAN2A2/MAN2A1 (relation type not given)
- MAN2A2/MAN2A1 is linked to MGAT2 (relation type not given)

## Other genes on the map
- ST3GAL3 (107283445): CMP-N-acetylneuraminate-beta-1,4-galactoside alpha-2,3-sialyltransferase isoform X1 [K00781; EC 2.4.3.6]
- B4GALNT3 (107285910): beta-1,4-N-acetylgalactosaminyltransferase 3 [K09656; EC 2.4.1.244]
- B4GALNT4 (107291100): N-acetyl-beta-glucosaminyl-glycoprotein 4-beta-N-acetylgalactosaminyltransferase 1 [K09657; EC 2.4.1.244]
- CHST8 (107284071): carbohydrate sulfotransferase 8 [K09672; EC 2.8.2.-]
- CHST9 (107290359): carbohydrate sulfotransferase 9 [K09673; EC 2.8.2.-]
- 107296087: carbohydrate sulfotransferase 11-like [K09673; EC 2.8.2.-]
- 107297153: carbohydrate sulfotransferase 8-like [K09673; EC 2.8.2.-]
- 114923653: carbohydrate sulfotransferase 9-like [K09673; EC 2.8.2.-]
- HEXB (107291173): beta-hexosaminidase subunit beta [K12373; EC 3.2.1.52]
- HEXA (107299997): beta-hexosaminidase subunit alpha [K12373; EC 3.2.1.52]
- MGAT4C (107289197): alpha-1,3-mannosyl-glycoprotein 4-beta-N-acetylglucosaminyltransferase C [K13748; EC 2.4.1.201, 2.4.1.145]
- 107289270: alpha-1,6-mannosyl-glycoprotein 4-beta-N-acetylglucosaminyltransferase-like [K13748; EC 2.4.1.201, 2.4.1.145]
- 107291092: alpha-1,3-mannosyl-glycoprotein 4-beta-N-acetylglucosaminyltransferase C-like [K13748; EC 2.4.1.201, 2.4.1.145]

## Modules complete in this genome
- N-glycosylation by oligosaccharyltransferase (M00072)
